Coenzyme metabolism > tetrapyrrol biosynthesis > uroporphyrinogen III formation > uroporphyrinogen III synthase
Davidia involucrata, MapMan bin assignment (PLAZA 5.0)

Identifier: 7.12.2.3
Parent bin: Coenzyme metabolism > tetrapyrrol biosynthesis > uroporphyrinogen III formation

Genes assigned to this bin (1):
- Dinv39338
